# Protein homeostasis > ubiquitin-proteasome system > 26S proteasome > 19S regulatory particle > non-ATPase components > regulatory component RPN13

Organism: Tarenaya hassleriana
Source: MapMan bin assignment (PLAZA 5.0)

Genes assigned to this bin (1):
- THA.LOC104815270

Identifier: 19.2.5.2.2.12
Parent bin: Protein homeostasis > ubiquitin-proteasome system > 26S proteasome > 19S regulatory particle > non-ATPase components
